Organism: Musa acuminata
Source: MapMan bin assignment (PLAZA 5.0)

Regulatory protein (1):
Ma08_g06520

MapMan bin: External stimuli response > multi-stress
Identifier: 26.12
Parent bin: External stimuli response
Child terms with annotated genes: External stimuli response > multi-stress > regulatory protein (TSPO) (1)
